Pyridoxal 5'-phosphate biosynthesis in Deinococcus peraridilitoris DSM 19664

Class: Cofactor biosynthesis. Proteins placed by automatic annotation (unreviewed entries).

Member: pyridoxal 5'-phosphate synthase (glutamine hydrolyzing) (EC 4.3.3.6). Genes: pdxS (Deipe_3683, L0A6R0)
  aldehydo-D-ribose 5-phosphate + D-glyceraldehyde 3-phosphate + L-glutamine = pyridoxal 5'-phosphate + L-glutamate + phosphate + 3 H2O + H(+) [RHEA:31507]
Member: pyridoxal 5'-phosphate synthase (glutamine hydrolyzing) (EC 4.3.3.6); glutaminase (EC 3.5.1.2). Genes: pdxT (Deipe_3684, L0A7V2)
  aldehydo-D-ribose 5-phosphate + D-glyceraldehyde 3-phosphate + L-glutamine = pyridoxal 5'-phosphate + L-glutamate + phosphate + 3 H2O + H(+) [RHEA:31507]
  L-glutamine + H2O = L-glutamate + NH4(+) [RHEA:15889]
